Organism: Lactuca sativa
Source: MapMan bin assignment (PLAZA 5.0)

Genes assigned to this bin (1):
- Lsat_1_v5_gn_3_96420

MapMan bin: Phytohormone action > brassinosteroid > biosynthesis > 6-deoxocastasterone 6-oxidase (BR6OX)
Identifier: 11.3.1.5
Parent bin: Phytohormone action > brassinosteroid > biosynthesis
